Acetoin degradation in Streptomyces coelicolor A3(2)

Class: Ketone degradation. Proteins placed by automatic annotation (unreviewed entries).

Other members. Genes: SCO3330 (Q9WX04)
